# Coenzyme metabolism > iron-sulfur cluster assembly machinery > plastidial SUF system > assembly phase > SUF-BCD scaffold complex > component SUF-B

Organism: Panicum hallii
Source: MapMan bin assignment (PLAZA 5.0)

Genes assigned to this bin (1):
- Pahal.5G104600

Identifier: 7.11.1.1.1.1
Parent bin: Coenzyme metabolism > iron-sulfur cluster assembly machinery > plastidial SUF system > assembly phase > SUF-BCD scaffold complex
